Organism: Nicotiana tabacum
Source: PlantRegMap (part 1 of 2)

Genes with the motif in their promoter (2785):
LOC107810270, LOC107764767, LOC107766794, LOC107816032, LOC107762256, LOC107784158, LOC107786550, LOC107770947, LOC107779077, LOC107785554, LOC107825176, LOC107796135, LOC107796765, LOC107816444, LOC107770771, LOC107808645, LOC107805415, LOC107793497, LOC107811924, LOC107764303, LOC107810893, LOC107771686, LOC107810704, LOC107793296, LOC107828436,
LOC107792337, LOC107759972, LOC107818081, LOC107759759, LOC107775960, LOC107779104, LOC107830804, LOC107778383, LOC107795427, LOC107809760, LOC107831171, LOC107790305, LOC107816564, LOC107823683, LOC107832817, LOC107813114, LOC107787924, LOC107772165, LOC107774782, LOC107795737, LOC107811174, LOC107824567, LOC107765569, LOC107794985, LOC107831071,
LOC107808832, LOC107796243, LOC107761865, LOC107771037, LOC107829546, LOC107811734, LOC107778793, LOC107799553, LOC107810475, LOC107822552, LOC107812457, LOC107794396, LOC107765289, LOC107811656, LOC107770442, LOC107781634, LOC107780432, LOC107811077, LOC107799041, LOC107793366, LOC107787408, LOC107759327, LOC107813721, LOC107778297, LOC107775642,
LOC107801676, LOC107806059, LOC107789589, LOC107802829, LOC107816482, LOC107788979, LOC107770387, LOC107823905, LOC107784947, LOC107822216, LOC107807292, LOC107799035, LOC107801424, LOC107827147, LOC107794545, LOC107817886, LOC107815846, LOC107793041, LOC107763829, TRNAG-CCC, LOC107815129, LOC107822819, LOC107831082, LOC107772801, LOC107759381,
LOC107784762, LOC107817951, LOC107799413, LOC107780761, LOC107786102, LOC107830732, LOC107813472, LOC107784714, LOC107779489, LOC107821239, LOC107811892, LOC107778197, LOC107829977, LOC107831577, LOC107764101, LOC107777702, LOC107823416, LOC107827202, LOC107827019, LOC107830226, LOC107760872, LOC107799455, LOC107793192, LOC107759930, LOC107766398,
LOC107814979, LOC107825253, LOC107767136, LOC107787593, LOC107832589, LOC107813554, LOC107819796, LOC107796697, LOC107800627, LOC107799926, LOC107774799, LOC107817290, LOC107821213, LOC107806792, LOC107820220, LOC107769671, LOC107804213, LOC107770914, LOC107781537, LOC107806631, LOC107826801, LOC107811203, LOC107814657, LOC107805862, LOC107801491,
LOC107795826, LOC107776080, LOC107761913, LOC107785894, LOC107787036, LOC107829866, LOC107831385, LOC107794619, LOC107787960, LOC107814899, LOC107817144, LOC107830020, LOC107818487, LOC107806781, LOC107774973, LOC107804217, LOC107815814, LOC107818889, LOC107820700, LOC107813985, LOC107799584, LOC107832018, LOC107767714, LOC107814719, LOC107777097,
LOC107770797, LOC107796466, LOC107764819, LOC107809197, LOC107768236, LOC107786850, LOC107819375, LOC107806088, LOC107780221, LOC107767077, LOC107832292, LOC107783677, LOC107803886, LOC107768682, LOC107797663, LOC107786937, LOC107789368, LOC107762019, LOC107800293, LOC107785325, LOC107816992, LOC107768560, LOC107830237, LOC107759668, LOC107823101,
LOC107830735, LOC107795248, LOC107799721, LOC107823829, TRNAK-UUU, LOC107808135, LOC107765738, LOC107782233, LOC107815267, LOC107798434, LOC107763653, LOC107816956, LOC107798719, LOC107786056, LOC107802154, LOC107781684, LOC107800316, LOC107807565, LOC107776621, LOC107780829, LOC107785405, LOC107782967, LOC107786994, LOC107791046, LOC107824591,
LOC107787816, LOC107829216, LOC107831043, LOC107820332, LOC107761795, LOC107798654, LOC107771840, LOC107780935, LOC107779899, LOC107787327, LOC107776907, LOC107777120, LOC107787737, LOC107812555, LOC107782074, LOC107826312, LOC107761413, LOC107826549, LOC107773003, LOC107776298, LOC107798113, LOC107761691, LOC107817637, LOC107812371, LOC107826644,
LOC107796782, LOC107771554, LOC107821977, LOC107786106, LOC107829161, LOC107783111, LOC107801442, LOC107773346, LOC107811647, LOC107813135, LOC107768492, LOC107780185, LOC107795082, LOC107791975, LOC107825305, LOC107818709, LOC107793195, LOC107776785, LOC107808662, LOC107780440, LOC107819057, LOC107790440, LOC107789240, LOC107770407, LOC107762060,
LOC107761712, LOC107794566, LOC107809687, LOC107785789, LOC107791306, LOC107780375, LOC107830948, LOC107772129, LOC107798739, LOC107793270, LOC107788815, LOC107758950, LOC107766858, LOC107805483, LOC107802002, LOC107808138, LOC107776093, LOC107787686, LOC107766989, LOC107818798, LOC107825246, LOC107795106, LOC107764822, LOC107820481, LOC107811542,
LOC107778203, LOC107809587, LOC107799876, LOC107779352, LOC107819357, LOC107813915, LOC107774971, LOC107773159, LOC107813433, LOC107765769, LOC107803568, LOC107805536, LOC107829476, LOC107801723, LOC107761773, LOC107787563, LOC107787492, LOC107759916, LOC107761925, LOC107831896, LOC107832016, LOC107799383, LOC107818225, LOC107762570, LOC107811838,
LOC107793741, LOC107832201, LOC107823512, LOC107776650, LOC107783202, LOC107798151, LOC107800963, LOC107813732, LOC107763268, LOC107783310, LOC107770509, LOC107831395, TRNASTOP-UCA, LOC107766824, LOC107830534, LOC107802260, LOC107783121, LOC107771286, LOC107831066, LOC107827934, LOC107798572, LOC107821459, LOC107814802, LOC107780267, LOC107816376,
LOC107789323, LOC107765783, LOC107830298, LOC107821602, LOC107764839, LOC107817178, LOC107810533, LOC107814193, LOC107818580, LOC107769564, LOC107791389, LOC107799390, LOC107774268, LOC107762229, LOC107770994, LOC107789605, LOC107765604, LOC107781941, LOC107818169, LOC107774546, LOC107826023, LOC107803833, LOC107765991, LOC107820931, LOC107782638,
LOC107781534, LOC107801524, LOC107761193, LOC107770384, LOC107769828, LOC107784743, LOC107802751, LOC107799102, LOC107822279, LOC107827401, LOC107777905, LOC107799215, LOC107827506, LOC107763053, LOC107768870, LOC107788907, LOC107782768, LOC107832544, LOC107777261, LOC107762109, LOC107795953, LOC107763386, LOC107765716, LOC107760152, LOC107827265,
LOC107759914, LOC107826823, LOC107777769, LOC107793508, LOC107818513, LOC107794305, LOC107784488, LOC107760341, LOC107780138, LOC107797318, LOC107760307, LOC107815336, LOC107785762, LOC107832509, LOC107821177, LOC107784596, LOC107780600, LOC107787937, LOC107797466, LOC107817262, LOC107768233, LOC107791782, LOC107787377, LOC107789856, LOC107764896,
LOC107809288, LOC107803163, LOC107808287, LOC107783867, LOC107807276, LOC107828720, LOC107803097, LOC107794749, LOC107829442, LOC107806983, LOC107817214, LOC107796130, LOC107820242, LOC107823682, LOC107824804, LOC107823659, LOC107792735, LOC107795048, LOC107801421, LOC107784556, LOC107792012, LOC107828312, LOC107788350, LOC107782613, LOC107784295,
LOC107809113, LOC107819735, LOC107783357, LOC107763418, LOC107804849, LOC107804647, LOC107805833, LOC107767518, LOC107772215, LOC107764658, LOC107788178, LOC107817068, LOC107830202, LOC107811957, LOC107777005, LOC107783231, LOC107819073, LOC107790034, LOC107812894, LOC107762583, LOC107793925, LOC107786033, LOC107783326, LOC107818132, LOC107811201,
LOC107823472, LOC107814004, LOC107821154, LOC107769248, LOC107825543, LOC107796137, LOC107774502, LOC107804249, LOC107802703, LOC107817873, LOC107810614, LOC107763158, TRNAA-AGC, LOC107826690, LOC107782600, LOC107829543, LOC107761081, LOC107824478, LOC107825265, LOC107805494, LOC107797958, LOC107797643, LOC107797327, LOC107781264, LOC107815639,
LOC107768257, LOC107761832, LOC107807950, LOC107811788, LOC107812299, LOC107770711, LOC107832096, LOC107772887, LOC107800087, LOC107789587, LOC107764477, LOC107822215, LOC107768637, trnfM, LOC107794669, LOC107812788, LOC107832697, LOC107801845, LOC107772131, LOC107774581, LOC107787110, LOC107806709, LOC107787123, LOC107800030, LOC107777282,
LOC107803403, LOC107812361, LOC107830939, LOC107781642, LOC107777777, LOC107784097, LOC107774149, LOC107792265, LOC107779248, LOC107780529, LOC107806401, LOC107788088, LOC107827341, LOC107832151, LOC107764756, LOC107773332, LOC107779772, LOC107795197, LOC107761612, LOC107768179, LOC107831820, LOC107791201, LOC107782407, LOC107792104, LOC107769763,
LOC107785025, LOC107795900, LOC107816742, LOC107815609, LOC107819681, TRNAA-CGC, LOC107810426, LOC107777164, LOC107781795, LOC107774193, LOC107764146, LOC107778135, LOC107774716, LOC107759015, LOC107817203, LOC107801330, LOC107767159, LOC107827582, LOC107771110, LOC107778966, LOC107830600, LOC107761482, LOC107763461, LOC107814342, LOC107798869,
LOC107832380, LOC107768484, LOC107784306, LOC107807177, LOC107768136, LOC107819485, LOC107829247, LOC107781996, LOC107790498, LOC107782983, LOC107795884, LOC107784676, LOC107774297, LOC107786538, LOC107772813, LOC107825812, LOC107764399, LOC107816976, LOC107782384, LOC107827572, LOC107819107, LOC107819224, LOC107779722, LOC107810924, LOC107796915,
LOC107761974, LOC107788249, LOC107827442, LOC107824185, LOC107812846, LOC107793836, TRNAS-GCU, LOC107789743, LOC107819937, LOC107762166, LOC107810917, LOC107832759, LOC107820005, orf118, LOC107766702, LOC107767684, LOC107816750, LOC107765750, LOC107776800, LOC107826822, LOC107790283, LOC107819626, LOC107769014, LOC107761524, trnA,
LOC107797519, LOC107787778, LOC107785136, LOC107778407, LOC107762330, LOC107764939, LOC107810509, LOC107800839, LOC107804975, LOC107762173, LOC107789717, LOC107806488, TRNAN-GUU, LOC107827227, LOC107760471, LOC107802797, LOC107803745, LOC107798266, LOC107780540, LOC107808833, LOC107782845, LOC107785681, LOC107800527, LOC107773134, LOC107775438,
LOC107801757, LOC107770523, LOC107766957, LOC107819195, LOC107800523, LOC107779123, LOC107777462, LOC107790898, LOC107779471, LOC107809540, LOC107800709, LOC107814768, LOC107780325, LOC107768967, LOC107832818, LOC107786500, LOC107809267, LOC107830230, LOC107801397, LOC107777200, LOC107790266, LOC107773880, LOC107808902, LOC107820077, LOC107803509,
LOC107795307, LOC107765014, LOC107782173, LOC107790484, LOC107792655, LOC107788521, LOC107814623, LOC107808623, LOC107801273, LOC107760320, LOC107768680, LOC107811347, LOC107779888, LOC107762799, LOC107775677, LOC107822225, LOC107811732, LOC107817794, LOC107767525, LOC107814095, LOC107759438, LOC107796293, LOC107759983, LOC107818805, LOC107769696,
LOC107832099, LOC107760039, LOC107818717, LOC107809087, LOC107817371, LOC107794528, LOC107787815, LOC107781796, LOC107762337, LOC107812242, LOC107789830, LOC107806020, LOC107766140, LOC107796470, LOC107770575, LOC107822692, LOC107785422, LOC107821985, LOC107786719, LOC107790546, LOC107761718, LOC107815015, LOC107779550, LOC107778559, LOC107809699,
LOC107802806, LOC107831943, LOC107781216, LOC107776731, LOC107804659, LOC107765539, LOC107804744, LOC107769135, LOC107795396, LOC107810580, LOC107782393, LOC107802375, LOC107832191, LOC107808991, LOC107791450, LOC107807619, LOC107822540, LOC107800624, LOC107829206, LOC107759694, LOC107809251, LOC107798896, LOC107780108, LOC107770485, LOC107818499,
LOC107813103, LOC107786143, LOC107791546, LOC107807021, LOC107774794, LOC107774601, LOC107805611, LOC107794327, rps13, LOC107759706, LOC107781563, LOC107799588, LOC107829198, LOC107815509, LOC107773754, LOC107811710, LOC107819063, LOC107812728, LOC107800956, LOC107794733, LOC107814792, LOC107817543, LOC107817070, LOC107812997, LOC107803295,
LOC107769534, LOC107817057, LOC107776208, LOC107819757, TRNAK-CUU, LOC107781010, LOC107792632, LOC107817875, LOC107829780, LOC107764174, LOC107761105, LOC107781627, LOC107816307, LOC107769924, LOC107792668, LOC107767569, LOC107788118, LOC107804795, LOC107823997, LOC107819950, LOC107799092, LOC107828262, LOC107777240, LOC107812972, LOC107811028,
LOC107761302, LOC107768463, LOC107813705, LOC107776059, LOC107832542, LOC107807170, LOC107826936, LOC107820914, LOC107794267, LOC107771448, LOC107787429, LOC107812817, LOC107817654, LOC107814294, LOC107815753, LOC107825233, LOC107814758, LOC107800544, LOC107788476, LOC107767514, LOC107777341, LOC107829564, LOC107795127, LOC107765680, LOC107825961,
LOC107778671, LOC107787505, LOC107776048, LOC107795729, LOC107774560, LOC107798910, LOC107811432, LOC107790330, LOC107792080, LOC107817876, LOC107803880, LOC107783082, LOC107779587, LOC107823836, LOC107776351, LOC107811941, LOC107787167, LOC107813162, LOC107828443, LOC107800134, LOC107780936, LOC107787491, LOC107808660, LOC107829144, LOC107768171,
LOC107781812, LOC107829115, LOC107779361, LOC107789774, LOC107771834, LOC107827077, LOC107806730, LOC107764695, LOC107800219, LOC107826678, LOC107785596, LOC107818308, LOC107809631, LOC107761789, LOC107759989, LOC107778760, LOC107764389, LOC107828136, LOC107824653, LOC107792818, LOC107775247, LOC107788522, LOC107760860, LOC107775238, LOC107794358,
LOC107815973, LOC107800561, LOC107767708, LOC107830435, LOC107763623, LOC107812975, LOC107831213, LOC107808269, LOC107765971, LOC107786358, LOC107815661, LOC107799145, LOC107799342, LOC107775670, LOC107809603, LOC107787365, LOC107781468, LOC107763176, LOC107776198, LOC107761790, LOC107798918, LOC107777134, LOC107762308, LOC107816514, LOC107812394,
LOC107765321, LOC107786878, LOC107761710, LOC107761525, LOC107804801, LOC107804846, LOC107831386, LOC107769901, LOC107827414, LOC107795426, LOC107806289, LOC107769175, LOC107788545, LOC107796312, LOC107805789, LOC107817609, LOC107799238, LOC107779268, LOC107777762, LOC107802932, LOC107775556, LOC107796799, LOC107773668, LOC107793666, LOC107804781,
LOC107784011, LOC107822887, LOC107830959, LOC107813243, LOC107773004, LOC107797097, LOC107765224, LOC107795493, LOC107783826, LOC107795829, LOC107762160, LOC107783685, LOC107820709, LOC107777638, LOC107768562, LOC107829138, LOC107809236, LOC107787769, LOC107815539, LOC107826821, LOC107825287, LOC107823975, LOC107788719, LOC107773393, LOC107805260,
LOC107777141, LOC107808091, LOC107808709, LOC107812391, LOC107771168, LOC107828861, TRNAV-UAC, LOC107794728, LOC107773337, LOC107803458, LOC107800599, LOC107792022, LOC107769690, LOC107822824, LOC107815963, LOC107781938, LOC107787695, LOC107793048, LOC107797320, LOC107803192, LOC107776663, LOC107807261, LOC107819259, LOC107829367, LOC107798444,
LOC107774493, LOC107802298, LOC107822920, LOC107778616, LOC107803296, LOC107804820, LOC107779790, LOC107791479, LOC107795698, LOC107810370, LOC107771148, LOC107775588, LOC107828486, LOC107808798, LOC107822878, LOC107810933, LOC107796066, LOC107766283, LOC107825310, LOC107818309, LOC107819135, LOC107830438, LOC107823084, LOC107790297, LOC107806215,
LOC107773834, LOC107804871, LOC107831473, LOC107814215, LOC107800373, LOC107815991, LOC107806220, LOC107786764, LOC107807549, LOC107771548, LOC107805848, LOC107766914, LOC107795846, LOC107831838, LOC107765064, LOC107809806, LOC107782144, LOC107777889, LOC107801361, LOC107782487, LOC107772027, LOC107808026, LOC107804264, LOC107822055, LOC107769949,
LOC107768910, LOC107816767, LOC107777080, LOC107788861, LOC107763423, LOC107762939, LOC107777700, LOC107812698, LOC107810515, LOC107761930, LOC107808194, LOC107829647, LOC107798848, LOC107784392, LOC107771619, LOC107831419, LOC107794280, LOC107812297, TRNAT-UGU, LOC107784703, LOC107770474, LOC107826363, LOC107807811, LOC107797181, LOC107765472,
LOC107822271, LOC107801435, LOC107787163, LOC107763494, LOC107763473, LOC107777368, LOC107825511, LOC107775514, LOC107816999, LOC107787249, LOC107829267, LOC107775307, LOC107803266, LOC107789681, LOC107805984, LOC107817191, LOC107765703, LOC107795734, LOC107764306, LOC107813348, LOC107830535, LOC107798275, LOC107806693, LOC107812178, LOC107812566,
LOC107778111, LOC107800239, LOC107767040, LOC107826979, LOC107792559, LOC107775169, LOC107823633, LOC107802985, LOC107825681, LOC107787342, LOC107786108, LOC107813878, LOC107776726, LOC107770798, LOC107762123, LOC107786858, LOC107786689, LOC107781498, LOC107798582, LOC107800991, LOC107822048, LOC107795210, LOC107787938, LOC107769469, LOC107812079,
LOC107795590, LOC107831904, LOC107794990, LOC107806381, LOC107821539, LOC107795731, LOC107799705, LOC107821673, LOC107822316, LOC107762551, LOC107820232, LOC107823077, LOC107826844, LOC107778143, LOC107761780, LOC107816938, LOC107768359, LOC107813713, LOC107787214, LOC107824479, LOC107800973, LOC107814157, LOC107768231, LOC107799831, LOC107814882,
LOC107776174, LOC107764685, LOC107789546, LOC107809330, LOC107803179, LOC107764420, LOC107795074, LOC107826899, LOC107806509, LOC107769237, LOC107811147, LOC107814500, LOC107771353, LOC107799034, LOC107829451, LOC107817929, LOC107829049, LOC107809263, LOC107797600, LOC107787370, LOC107788596, LOC107792929, LOC107809762, LOC107832423, LOC107794959,
LOC107769933, LOC107775849, LOC107797983, LOC107782941, LOC107814624, LOC107769279, LOC107779114, LOC107805241, LOC107772838, LOC107812479, LOC107803673, LOC107773563, LOC107767598, LOC107808998, LOC107776683, LOC107799236, LOC107821857, LOC107775063, LOC107776346, LOC107822757, LOC107830844, LOC107767378, LOC107766346, LOC107802329, LOC107778381,
LOC107826570, LOC107781772, LOC107789005, LOC107827186, LOC107809564, LOC107802754, LOC107810448, LOC107769293, LOC107768659, LOC107787977, LOC107794204, LOC107780401, LOC107787895, LOC107817147, LOC107760928, LOC107807000, LOC107794904, LOC107770875, LOC107812137, LOC107763312, LOC107761675, LOC107795270, LOC107806221, LOC107807942, LOC107761412,
LOC107822697, LOC107801816, LOC107796679, LOC107776132, LOC107813818, LOC107806467, LOC107787900, LOC107767867, LOC107778608, LOC107793092, LOC107790387, LOC107770420, LOC107810956, LOC107761421, LOC107827813, LOC107759029, LOC107781946, LOC107761779, LOC107784469, LOC107810741, LOC107823295, LOC107761859, LOC107783679, LOC107827503, LOC107821408,
LOC107783423, LOC107764697, LOC107800971, LOC107771869, LOC107825351, LOC107767751, LOC107773363, LOC107768615, LOC107785759, LOC107794775, LOC107820355, LOC107810609, LOC107781728, LOC107774580, LOC107763709, LOC107768244, LOC107787447, LOC107820399, LOC107801155, LOC107825019, LOC107783940, LOC107788013, LOC107793390, LOC107787033, LOC107759127,
LOC107768694, LOC107809210, LOC107780223, LOC107811760, LOC107800616, LOC107761672, LOC107763658, LOC107778635, LOC107759573, LOC107771891, LOC107824127, LOC107800900, LOC107783717, nad4, LOC107793809, LOC107799283, LOC107768282, LOC107830247, LOC107832405, LOC107758958, LOC107830605, LOC107769923, LOC107786877, LOC107781277, LOC107778902,
LOC107825041, LOC107811309, LOC107809544, LOC107782353, LOC107799781, LOC107788504, LOC107798513, LOC107763023, LOC107795589, LOC107815901, LOC107807870, LOC107773686, LOC107780337, LOC107824051, LOC107763755, LOC107828231, LOC107809657, LOC107781181, LOC107786522, LOC107783854, LOC107823701, LOC107814180, LOC107768580, LOC107790708, LOC107808266,
LOC107807617, LOC107795998, LOC107793380, LOC107759421, LOC107819723, LOC107816647, LOC107782744, LOC107825576, LOC107774639, LOC107776503, LOC107812490, LOC107821419, LOC107793423, LOC107805298, LOC107800300, LOC107777927, LOC107807401, LOC107820811, LOC107806590, LOC107832677, LOC107788281, LOC107824079, LOC107813442, LOC107804248, LOC107759897,
LOC107804402, LOC107816591, LOC107815922, LOC107762336, LOC107782427, LOC107814175, LOC107770932, LOC107828362, LOC107798969, LOC107763991, LOC107771839, LOC107766239, LOC107823300, LOC107797814, LOC107829301, LOC107788734, LOC107831790, LOC107823749, LOC107779277, LOC107764777, LOC107815926, LOC107811738, LOC107772176, LOC107780547, LOC107758992,
LOC107765257, LOC107776369, LOC107774542, LOC107802290, LOC107792019, LOC107796238, LOC107806837, LOC107791927, LOC107760464, LOC107789719, LOC107762322, LOC107830452, LOC107770483, LOC107787122, LOC107799630, LOC107801291, LOC107778920, LOC107784462, LOC107812040, LOC107818496, LOC107795946, LOC107830019, LOC107825443, LOC107778958, LOC107830704,
LOC107783639, LOC107801677, LOC107829502, LOC107792467, LOC107793953, LOC107826048, LOC107767190, LOC107768243, LOC107795475, LOC107790640, LOC107819446, LOC107787835, LOC107797417, LOC107797890, LOC107794784, LOC107782915, LOC107780817, LOC107778912, LOC107807632, LOC107828416, LOC107827156, LOC107781276, LOC107792329, LOC107828859, LOC107808877

Regulon: LOC107790642 targets
